A KEGG organism pathway
Organism: Candidatus Nitrosocaldus cavascurensis (Prokaryotes > Archaea > Nitrososphaerota > Nitrosocaldus)
Derived from the reference map by orthology, which does not show that the pathway is active here.

[Genes]
* dnaG (NCAV_0986): DNA primase [K02316; EC 2.7.7.101]
* dpo (NCAV_1300): DNA polymerase, archaea type [K02319; EC 2.7.7.7]
* priA (NCAV_0121): DNA primase small subunit [K02683; EC 2.7.7.102]
* NCAV_0290: ribonuclease HI [K03469; EC 3.1.26.4]
* NCAV_0732: ribonuclease HII [K03470; EC 3.1.26.4]
* fen (NCAV_0427): flap endonuclease-1 [K04799; EC 3.1.-.-]
* rfcL (NCAV_1603): replication factor C large subunit [K04800]
* rfcS (NCAV_0872): replication factor C small subunit [K04801]
* pcn (NCAV_1687): proliferating cell nuclear antigen [K04802]
* mcm (NCAV_0870): replicative DNA helicase Mcm [K10726; EC 5.6.2.3]
* lig (NCAV_0398): DNA ligase 1 [K10747; EC 6.5.1.1, 6.5.1.6, 6.5.1.7]
* priB (NCAV_0119): DNA primase large subunit [K18882]

The pathway described above: DNA replication - Candidatus Nitrosocaldus cavascurensis
KEGG pathway ncv03030
Class: Genetic Information Processing > Replication and repair
